L-lysine degradation via saccharopine pathway in Geoalkalibacter ferrihydriticus DSM 17813

Class: Amino-acid degradation. Proteins placed by automatic annotation (unreviewed entries).

Sub-pathway: glutaryl-CoA from L-lysine
Step 6 of 6: dihydrolipoyllysine-residue succinyltransferase (EC 2.3.1.61). Genes: GFER_13760 (A0A0C2HT46)
  N(6)-[(R)-dihydrolipoyl]-L-lysyl-[protein] + succinyl-CoA = N(6)-[(R)-S(8)-succinyldihydrolipoyl]-L-lysyl-[protein] + CoA [RHEA:15213]
